Organism: Parageobacillus caldoxylosilyticus NBRC 107762. Proteins placed by automatic annotation (unreviewed entries).

Other members. Genes: acuC (GCA01S_011_00920, A0A023DCL8)

Pathway: acetoin degradation (ketone degradation) in Parageobacillus caldoxylosilyticus NBRC 107762.
